Lipopolysaccharide Biosynthesis / Recycling in Moorella mulderi DSM 14980
Subsystem of EMBL GEMs Moorella mulderi DSM 14980, a genome-scale metabolic model of Moorella mulderi DSM 14980. It holds 4 reactions.
The model file names no subsystems; reactions are grouped by the subsystem or pathway that their identifiers have in BiGG, VMH, KEGG or MetaCyc, so a group may be only a fragment of its pathway.

1. Galactosyltransferase LPS O antigen biosynthesis (OGLT)
   Undecaprenyl phosphate + UDPgalactose → UMP + Undecaprenyl-diphosphate-galactose  (cytosol)

2. Rhamnosyl transferase LPS O antigen biosynthesis (ORLT)
   DTDP-L-rhamnose + Undecaprenyl-diphosphate-galactose → DTDP + H+ + Undecaprenyl-diphosphate-galactose-rhamnose  (cytosol)

3. Mannosyl transferase LPS O antigen biosynthesis (OMLT)
   GDP-D-mannose + Undecaprenyl-diphosphate-galactose-rhamnose → GDP + H+ + Undecaprenyl-diphosphate-galactose-rhamnose-mannose  (cytosol)

4. Abequosyl transferase LPS O antigen biosynthesis (OALT)
   Undecaprenyl-diphosphate-galactose-rhamnose-mannose + CDP-abequose → CDP + H+ + Undecaprenyl diphosphate galactose-rhamnose-mannose-abequose  (cytosol)